Pathway: Carbon fixation pathways in prokaryotes - Vreelandella sp. SM1641
KEGG pathway vrs00720
Organism: Vreelandella sp. SM1641 (Prokaryotes > Bacteria > other Gammaproteobacteria > Vreelandella)
The steps and any description are KEGG's general ones. This genome's genes are matched to them by orthology.
Class: Metabolism > Energy metabolism

[Phosphate acetyltransferase-acetate kinase pathway, acetyl-CoA => acetate (module M00579, complete in this genome)]
1. Acetyl-CoA <=> Acetyl phosphate. Acetyl-CoA + Orthophosphate <=> CoA + Acetyl phosphate (R00230, EC 2.3.1.8). Catalysed by phosphate acetyltransferase: V8F66_22430.
2. Acetyl phosphate <=> Acetate. ATP + Acetate <=> ADP + Acetyl phosphate (R00315, EC 2.7.2.1). Catalysed by acetate kinase: V8F66_22435.

[Reductive citrate cycle (Arnon-Buchanan cycle) (module M00173, partly present)]
1. Acetyl-CoA => Pyruvate. Reaction R01196 or R10866. No gene is listed for this step.
2. Pyruvate => Phosphoenolpyruvate. ATP + Pyruvate + H2O <=> AMP + Phosphoenolpyruvate + Orthophosphate (R00199, EC 2.7.9.2). Catalysed by pyruvate, water dikinase: ppsA (V8F66_11720).
3. Phosphoenolpyruvate => Oxaloacetate. Orthophosphate + Oxaloacetate <=> H2O + Phosphoenolpyruvate + CO2 (R00345, EC 4.1.1.31). Catalysed by phosphoenolpyruvate carboxylase: ppc (V8F66_08860).
4. Oxaloacetate => (S)-Malate. (S)-Malate + NAD+ <=> Oxaloacetate + NADH + H+ (R00342, EC 1.1.1.37). Catalysed by malate dehydrogenase: V8F66_17310.
5. (S)-Malate <=> Fumarate. (S)-Malate <=> Fumarate + H2O (R01082, EC 4.2.1.2). Catalysed by fumarate hydratase, class I: V8F66_10610; fumarate hydratase, class II: V8F66_11855.
6. Fumarate <=> Succinate. Quinone + Succinate <=> Hydroquinone + Fumarate (R02164, EC 1.3.5.1). Catalysed by succinate dehydrogenase flavoprotein subunit: sdhA (V8F66_05860); succinate dehydrogenase iron-sulfur subunit: V8F66_05865; succinate dehydrogenase cytochrome b subunit: sdhC (V8F66_05850); succinate dehydrogenase membrane anchor subunit: sdhD (V8F66_05855); succinate dehydrogenase flavoprotein subunit: frdA (V8F66_18580); succinate dehydrogenase iron-sulfur subunit: V8F66_18575; succinate dehydrogenase subunit C: V8F66_18570; succinate dehydrogenase subunit D: frdD (V8F66_18565).
7. Succinate => Succinyl-CoA. ATP + Succinate + CoA <=> ADP + Orthophosphate + Succinyl-CoA (R00405, EC 6.2.1.5). Catalysed by succinyl-CoA synthetase alpha subunit: sucD (V8F66_05890); succinyl-CoA synthetase beta subunit: sucC (V8F66_05885).
8. Succinyl-CoA => 2-Oxoglutarate. Reaction R01197. No gene is listed for this step.
9. 2-Oxoglutarate => Isocitrate. Isocitrate + NADP+ <=> 2-Oxoglutarate + CO2 + NADPH + H+ (R00267, EC 1.1.1.42). Catalysed by isocitrate dehydrogenase: V8F66_06155.
10. Isocitrate => cis-Aconitate. Isocitrate <=> cis-Aconitate + H2O (R01900, EC 4.2.1.3). Catalysed by aconitate hydratase 2 / 2-methylisocitrate dehydratase: acnB (V8F66_11700); aconitate hydratase A / 2-methylisocitrate dehydratase: acnA (V8F66_17515).
11. cis-Aconitate => Citrate. Citrate <=> cis-Aconitate + H2O (R01325, EC 4.2.1.3). Catalysed by aconitate hydratase 2 / 2-methylisocitrate dehydratase: acnB; aconitate hydratase A / 2-methylisocitrate dehydratase: acnA.
12. Citrate => (3S)-Citryl-CoA. Reaction R01322. No gene is listed for this step.
13. (3S)-Citryl-CoA => Oxaloacetate + Acetyl-CoA. Reaction R00354. No gene is listed for this step.

[Further reactions]
  Acetyl-CoA => Malonyl-CoA. ATP + Acetyl-CoA + HCO3- <=> ADP + Orthophosphate + Malonyl-CoA (R00742, EC 6.4.1.2). Catalysed by acetyl-CoA carboxylase, biotin carboxylase subunit: accC (V8F66_09875); acetyl-CoA carboxylase carboxyl transferase subunit alpha: accA (V8F66_02535); acetyl-CoA carboxylase carboxyl transferase subunit beta: accD (V8F66_11965); acetyl-CoA carboxylase biotin carboxyl carrier protein: accB (V8F66_09880).
  Acetoacetyl-CoA => Acetyl-CoA. 2 Acetyl-CoA <=> CoA + Acetoacetyl-CoA (R00238, EC 2.3.1.9). Catalysed by acetyl-CoA C-acetyltransferase: V8F66_01625, V8F66_13190, V8F66_21120, V8F66_22420.
  10-Formyltetrahydrofolate => 5,10-Methenyltetrahydrofolate. 5,10-Methenyltetrahydrofolate + H2O <=> 10-Formyltetrahydrofolate + H+ (R01655, EC 3.5.4.9). Catalysed by methylenetetrahydrofolate dehydrogenase (NADP+) / methenyltetrahydrofolate cyclohydrolase: folD (V8F66_10540).
  5,10-Methenyltetrahydrofolate => 5,10-Methylenetetrahydrofolate. 5,10-Methylenetetrahydrofolate + NADP+ <=> 5,10-Methenyltetrahydrofolate + NADPH (R01220, EC 1.5.1.5). Catalysed by methylenetetrahydrofolate dehydrogenase (NADP+) / methenyltetrahydrofolate cyclohydrolase: folD.
  5,10-Methylenetetrahydrofolate => 5-Methyltetrahydrofolate. 5-Methyltetrahydrofolate + NAD+ <=> 5,10-Methylenetetrahydrofolate + NADH + H+ (R07168, EC 1.5.1.54). Catalysed by methylenetetrahydrofolate reductase (NADH): metF (V8F66_01830).
  Acetate => Acetyl-CoA. ATP + Acetate + CoA <=> AMP + Diphosphate + Acetyl-CoA (R00235, EC 6.2.1.1). Catalysed by acetyl-CoA synthetase: V8F66_13180, acs (V8F66_16630).

[Modules complete in this genome]
  Phosphate acetyltransferase-acetate kinase pathway, acetyl-CoA => acetate (M00579)
